Organism: Anatilimnocola aggregata. Proteins placed by automatic annotation (unreviewed entries).

Sub-pathway: 7,8-dihydroneopterin triphosphate from GTP
Step 1 of 1: GTP cyclohydrolase I (EC 3.5.4.16). Genes: folE (ETAA8_56600, A0A517YJW6)
  GTP + H2O = 7,8-dihydroneopterin 3'-triphosphate + formate + H(+) [RHEA:17473]

Pathway: 7,8-dihydroneopterin triphosphate biosynthesis (cofactor biosynthesis) in Anatilimnocola aggregata.
